Sphingolipid metabolism in Trichogramma brassicae

Class: Lipid metabolism. Proteins placed by automatic annotation (unreviewed entries).

Member. Genes: TBRA_LOCUS15014 (A0A6H5J1B7)
  sphinganine + octadecanoyl-CoA = N-(octadecanoyl)-sphinganine + CoA + H(+) [RHEA:36547]
Member. Genes: TBRA_LOCUS5781 (A0A6H5I7D6)
  UDP-alpha-D-xylose + an N-acylsphing-4-enine = a beta-D-xylosyl-(1<->1')-N-acylsphing-4-enine + UDP + H(+) [RHEA:70243]
  N-(9Z-octadecenoyl)-sphing-4-enine + UDP-alpha-D-xylose = beta-D-xylosyl-(1<->1')-N-(9Z-octadecenoyl)-sphing-4-enine + UDP + H(+) [RHEA:70247]
